Phosphatidylglycerol biosynthesis in Cephalopterus ornatus

Class: Phospholipid metabolism. Proteins placed by automatic annotation (unreviewed entries).

Sub-pathway: phosphatidylglycerol from CDP-diacylglycerol
Step 1 of 2: CDP-diacylglycerol--glycerol-3-phosphate 1-phosphatidyltransferase (EC 2.7.8.5). Genes: Pgs1 (CEPORN_R07795, A0A7K5UJ31)
  a CDP-1,2-diacyl-sn-glycerol + sn-glycerol 3-phosphate = a 1,2-diacyl-sn-glycero-3-phospho-(1'-sn-glycero-3'-phosphate) + CMP + H(+) [RHEA:12593]
